Organism: Spathaspora passalidarum NRRL Y-27907. Proteins placed by automatic annotation (unreviewed entries).

Sub-pathway: D-glyceraldehyde 3-phosphate and glycerone phosphate from D-glucose
Step 1 of 4: hexokinase (EC 2.7.1.1); glucokinase (EC 2.7.1.2). Genes: SPAPADRAFT_59652 (G3AHQ8)
  D-glucose + ATP = D-glucose 6-phosphate + ADP + H(+) [RHEA:17825]
  a D-hexose + ATP = a D-hexose 6-phosphate + ADP + H(+) [RHEA:22740]
  D-fructose + ATP = D-fructose 6-phosphate + ADP + H(+) [RHEA:16125]
Step 2 of 4: glucose-6-phosphate isomerase (EC 5.3.1.9). Genes: pgi (SPAPADRAFT_59465, G3AJY9)
  alpha-D-glucose 6-phosphate = beta-D-fructose 6-phosphate [RHEA:11816]
Step 3 of 4: 6-phosphofructokinase (EC 2.7.1.11). Genes: PFK1 (SPAPADRAFT_141651, G3ASQ1), PFK2 (SPAPADRAFT_144542, G3AVI0)
  beta-D-fructose 6-phosphate + ATP = beta-D-fructose 1,6-bisphosphate + ADP + H(+) [RHEA:16109]
Step 4 of 4: fructose-bisphosphate aldolase (EC 4.1.2.13). Genes: FBA1 (SPAPADRAFT_62614, G3ASY1)
  beta-D-fructose 1,6-bisphosphate = D-glyceraldehyde 3-phosphate + dihydroxyacetone phosphate [RHEA:14729]

Sub-pathway: D-glyceraldehyde 3-phosphate from glycerone phosphate
Step 1 of 1: triose-phosphate isomerase (EC 5.3.1.1). Genes: TPI1 (SPAPADRAFT_62452, G3ARZ3)
  D-glyceraldehyde 3-phosphate = dihydroxyacetone phosphate [RHEA:18585]

Sub-pathway: pyruvate from D-glyceraldehyde 3-phosphate
Step 1 of 5: glyceraldehyde-3-phosphate dehydrogenase (phosphorylating) (EC 1.2.1.12); glyceraldehyde-3-phosphate dehydrogenase (NAD(P)(+)) (phosphorylating) (EC 1.2.1.59). Genes: TDH3 (SPAPADRAFT_67816, G3ARP3)
  D-glyceraldehyde 3-phosphate + phosphate + NAD(+) = (2R)-3-phospho-glyceroyl phosphate + NADH + H(+) [RHEA:10300]
Step 3 of 5: phosphoglycerate mutase (2,3-diphosphoglycerate-dependent) (EC 5.4.2.11); phosphoglycerate mutase (2,3-diphosphoglycerate-independent) (EC 5.4.2.12). Genes: SPAPADRAFT_58146 (G3AFM6), GPM1 (SPAPADRAFT_136791, G3AMM7)
  (2R)-2-phosphoglycerate = (2R)-3-phosphoglycerate [RHEA:15901]
Step 4 of 5: phosphopyruvate hydratase (EC 4.2.1.11). Genes: ENO1 (SPAPADRAFT_141919, G3ATE4)
  (2R)-2-phosphoglycerate = phosphoenolpyruvate + H2O [RHEA:10164]
Step 5 of 5: pyruvate kinase (EC 2.7.1.40). Genes: PYK1 (SPAPADRAFT_60512, G3ALE4)
  pyruvate + ATP = phosphoenolpyruvate + ADP + H(+) [RHEA:18157]

Not placed at a step:
Other members. Genes: GLK1 (SPAPADRAFT_59383, G3AJS3), SPAPADRAFT_61748 (G3APA5)

Pathway: glycolysis (carbohydrate degradation) in Spathaspora passalidarum NRRL Y-27907.
